Organism: Dinoponera quadriceps. Proteins placed by automatic annotation (unreviewed entries).

Member: sulfate adenylyltransferase (EC 2.7.7.4). Genes: LOC106744290 (A0A6P3X7Q0), LOC106745487 (A0A6P3XE28)
  sulfate + ATP + H(+) = adenosine 5'-phosphosulfate + diphosphate [RHEA:18133]

Pathway: sulfate assimilation (sulfur metabolism) in Dinoponera quadriceps.
